A KEGG organism pathway
Organism: Lucilia cuprina (Australian sheep blowfly) (Eukaryotes > Animals > Insects > Diptera)
The steps and any description are KEGG's general ones. This genome's genes are matched to them by orthology.
Only part of this genome's gene assignments is listed here.

Reaction sequence 1 (genes listed for only part of it):
1. 5-Phospho-alpha-D-ribose 1-diphosphate + L-Glutamine => 5-Phosphoribosylamine. 5-Phosphoribosylamine + Diphosphate + L-Glutamate <=> L-Glutamine + 5-Phospho-alpha-D-ribose 1-diphosphate + H2O (R01072, EC 2.4.2.14). Catalysed by amidophosphoribosyltransferase: 111677525, 111682398.
2. 5-Phosphoribosylamine => 5'-Phosphoribosylglycinamide. ATP + 5-Phosphoribosylamine + Glycine <=> ADP + Orthophosphate + 5'-Phosphoribosylglycinamide (R04144, EC 6.3.4.13). Catalysed by phosphoribosylamine--glycine ligase / phosphoribosylglycinamide formyltransferase / phosphoribosylformylglycinamidine cyclo-ligase: Gart (111687291).
3. 5'-Phosphoribosylglycinamide => 5'-Phosphoribosyl-N-formylglycinamide. 10-Formyltetrahydrofolate + 5'-Phosphoribosylglycinamide <=> Tetrahydrofolate + 5'-Phosphoribosyl-N-formylglycinamide (R04325, EC 2.1.2.2). Catalysed by phosphoribosylamine--glycine ligase / phosphoribosylglycinamide formyltransferase / phosphoribosylformylglycinamidine cyclo-ligase: Gart.
4. 5'-Phosphoribosyl-N-formylglycinamide => 2-(Formamido)-N1-(5'-phosphoribosyl)acetamidine. ATP + 5'-Phosphoribosyl-N-formylglycinamide + L-Glutamine + H2O <=> ADP + Orthophosphate + 2-(Formamido)-N1-(5'-phosphoribosyl)acetamidine + L-Glutamate (R04463, EC 6.3.5.3). Catalysed by phosphoribosylformylglycinamidine synthase: Pfas (111688070).
5. 2-(Formamido)-N1-(5'-phosphoribosyl)acetamidine => Aminoimidazole ribotide. ATP + 2-(Formamido)-N1-(5'-phosphoribosyl)acetamidine <=> ADP + Orthophosphate + Aminoimidazole ribotide (R04208, EC 6.3.3.1). Catalysed by phosphoribosylamine--glycine ligase / phosphoribosylglycinamide formyltransferase / phosphoribosylformylglycinamidine cyclo-ligase: Gart.
6. Aminoimidazole ribotide => 5-Carboxyamino-1-(5-phospho-D-ribosyl)imidazole. Reaction R07404.
7. 5-Carboxyamino-1-(5-phospho-D-ribosyl)imidazole <=> 1-(5-Phospho-D-ribosyl)-5-amino-4-imidazolecarboxylate. Reaction R07405.
- Alternative to steps 6-7: Aminoimidazole ribotide <=> 1-(5-Phospho-D-ribosyl)-5-amino-4-imidazolecarboxylate. 1-(5-Phospho-D-ribosyl)-5-amino-4-imidazolecarboxylate <=> Aminoimidazole ribotide + CO2 (R04209, EC 4.1.1.21). Catalysed by phosphoribosylaminoimidazole carboxylase / phosphoribosylaminoimidazole-succinocarboxamide synthase: Paics (111687676).
8. 1-(5-Phospho-D-ribosyl)-5-amino-4-imidazolecarboxylate <=> 1-(5'-Phosphoribosyl)-5-amino-4-(N-succinocarboxamide)-imidazole. ATP + 1-(5-Phospho-D-ribosyl)-5-amino-4-imidazolecarboxylate + L-Aspartate <=> ADP + Orthophosphate + 1-(5'-Phosphoribosyl)-5-amino-4-(N-succinocarboxamide)-imidazole (R04591, EC 6.3.2.6). Catalysed by phosphoribosylaminoimidazole carboxylase / phosphoribosylaminoimidazole-succinocarboxamide synthase: Paics.
9. 1-(5'-Phosphoribosyl)-5-amino-4-(N-succinocarboxamide)-imidazole <=> 1-(5'-Phosphoribosyl)-5-amino-4-imidazolecarboxamide. 1-(5'-Phosphoribosyl)-5-amino-4-(N-succinocarboxamide)-imidazole <=> Fumarate + 1-(5'-Phosphoribosyl)-5-amino-4-imidazolecarboxamide (R04559, EC 4.3.2.2). Catalysed by adenylosuccinate lyase: Adsl (111679987).
10. 1-(5'-Phosphoribosyl)-5-amino-4-imidazolecarboxamide => 1-(5'-Phosphoribosyl)-5-formamido-4-imidazolecarboxamide. 10-Formyltetrahydrofolate + 1-(5'-Phosphoribosyl)-5-amino-4-imidazolecarboxamide <=> Tetrahydrofolate + 1-(5'-Phosphoribosyl)-5-formamido-4-imidazolecarboxamide (R04560, EC 2.1.2.3). Catalysed by phosphoribosylaminoimidazolecarboxamide formyltransferase / IMP cyclohydrolase: 111674525.
11. 1-(5'-Phosphoribosyl)-5-formamido-4-imidazolecarboxamide <=> IMP. IMP + H2O <=> 1-(5'-Phosphoribosyl)-5-formamido-4-imidazolecarboxamide (R01127, EC 3.5.4.10). Catalysed by phosphoribosylaminoimidazolecarboxamide formyltransferase / IMP cyclohydrolase: 111674525.

Reaction sequence 2:
1. AMP => IMP. AMP + H2O <=> IMP + Ammonia (R00181, EC 3.5.4.6). Catalysed by AMP deaminase: 111677463.
2. IMP => Inosine. IMP + H2O <=> Inosine + Orthophosphate (R01126, EC 3.1.3.5). Catalysed by 5'-nucleotidase: 111676944, Nt5b (111681370); 5'-nucleotidase: 111678451.
3. From the substrate of step 1: AMP => Adenosine. AMP + H2O <=> Adenosine + Orthophosphate (R00183, EC 3.1.3.5). Catalysed by 5'-nucleotidase: 111676944, Nt5b; 5'-nucleotidase: 111678451.
4. Adenosine => Inosine. Adenosine + H2O <=> Inosine + Ammonia (R01560, EC 3.5.4.4). Catalysed by adenosine deaminase CECR1: 111683881, Adgf-D (111689794), Adgf-C (111689885).
5. Inosine <=> Hypoxanthine. Inosine + Orthophosphate <=> Hypoxanthine + alpha-D-Ribose 1-phosphate (R01863, EC 2.4.2.1). Catalysed by purine-nucleoside phosphorylase: 111675841.
6. Hypoxanthine => Xanthine. Hypoxanthine + NAD+ + H2O <=> Xanthine + NADH + H+ (R01768, EC 1.17.1.4). Catalysed by xanthine dehydrogenase/oxidase: 111674521, 111674526, ry (111681636). Alternatively: Hypoxanthine + Oxygen + H2O <=> Xanthine + Hydrogen peroxide (R01769, EC 1.17.3.2). Catalysed by xanthine dehydrogenase/oxidase: 111674521, 111674526, ry.
7. Xanthine => Urate. Xanthine + NAD+ + H2O <=> Urate + NADH + H+ (R02103, EC 1.17.1.4). Catalysed by xanthine dehydrogenase/oxidase: 111674521, 111674526, ry. Alternatively: Xanthine + H2O + Oxygen <=> Urate + Hydrogen peroxide (R02107, EC 1.17.3.2). Catalysed by xanthine dehydrogenase/oxidase: 111674521, 111674526, ry.

Reaction sequence 3:
1. IMP => N6-(1,2-Dicarboxyethyl)-AMP. GTP + IMP + L-Aspartate <=> GDP + Orthophosphate + N6-(1,2-Dicarboxyethyl)-AMP (R01135, EC 6.3.4.4). Catalysed by adenylosuccinate synthase: Adss (111683571).
2. N6-(1,2-Dicarboxyethyl)-AMP => AMP. N6-(1,2-Dicarboxyethyl)-AMP <=> Fumarate + AMP (R01083, EC 4.3.2.2). Catalysed by adenylosuccinate lyase: Adsl.
3. AMP <=> ADP. ATP + AMP <=> 2 ADP (R00127, EC 2.7.4.3). Catalysed by adenylate kinase: Ak2 (111678017), Ak1 (111686219); adenylate kinase: Ak6 (111689079). Alternatively: Nucleoside triphosphate + AMP <=> NDP + ADP (R00333, EC 2.7.4.10). Catalysed by nucleoside-triphosphate--adenylate kinase: Ak3 (111687261).
4. ADP <=> ATP. ATP + NDP <=> ADP + Nucleoside triphosphate (R00331, EC 2.7.4.6). Catalysed by nucleoside-diphosphate kinase: nmdyn-D7 (111678042), 111679863, nmdyn-D6 (111680356), awd (111688407).

Reaction sequence 4:
1. IMP => Xanthosine 5'-phosphate. IMP + NAD+ + H2O <=> Xanthosine 5'-phosphate + NADH + H+ (R01130, EC 1.1.1.205). Catalysed by IMP dehydrogenase: ras (111686282).
2. Xanthosine 5'-phosphate => GMP. ATP + Xanthosine 5'-phosphate + Ammonia <=> AMP + Diphosphate + GMP (R01230, EC 6.3.5.2). Catalysed by GMP synthase (glutamine-hydrolysing): bur (111678360). Alternatively: ATP + Xanthosine 5'-phosphate + L-Glutamine + H2O <=> AMP + Diphosphate + GMP + L-Glutamate (R01231, EC 6.3.5.2). Catalysed by GMP synthase (glutamine-hydrolysing): bur.
3. GMP <=> GDP. ATP + GMP <=> ADP + GDP (R00332, EC 2.7.4.8). Catalysed by guanylate kinase: 111682900.
4. GDP <=> GTP. ATP + GDP <=> ADP + GTP (R00330, EC 2.7.4.6). Catalysed by nucleoside-diphosphate kinase: nmdyn-D7, 111679863, nmdyn-D6, awd.

Reaction sequence 5:
1. GMP => Guanosine. GMP + H2O <=> Guanosine + Orthophosphate (R01227, EC 3.1.3.5). Catalysed by 5'-nucleotidase: 111676944, Nt5b; 5'-nucleotidase: 111678451.
2. Guanosine <=> Guanine. Guanosine + Orthophosphate <=> Guanine + alpha-D-Ribose 1-phosphate (R02147, EC 2.4.2.1). Catalysed by purine-nucleoside phosphorylase: 111675841.
3. Guanine => Xanthine. Guanine + H2O <=> Xanthine + Ammonia (R01676, EC 3.5.4.3). Catalysed by guanine deaminase: DhpD (111679677).
4. Xanthine => Urate. Reaction R02103 (111674521, 111674526, ry), as in step 7 of reaction sequence 2. Alternatively: Reaction R02107 (111674521, 111674526, ry), as in step 7 of reaction sequence 2.

Reaction sequence 6:
1. ADP => dADP. dADP + Thioredoxin disulfide + H2O <=> Thioredoxin + ADP (R02017, EC 1.17.4.1). Catalysed by ribonucleoside-diphosphate reductase subunit M1: RnrL (111680954); ribonucleoside-diphosphate reductase subunit M2: RnrS (111678172).
2. dADP <=> dATP. ATP + dADP <=> ADP + dATP (R01137, EC 2.7.4.6). Catalysed by nucleoside-diphosphate kinase: nmdyn-D7, 111679863, nmdyn-D6, awd.
3. New starting compound: GDP => dGDP. dGDP + Thioredoxin disulfide + H2O <=> GDP + Thioredoxin (R02019, EC 1.17.4.1). Catalysed by ribonucleoside-diphosphate reductase subunit M1: RnrL; ribonucleoside-diphosphate reductase subunit M2: RnrS.
4. dGDP <=> dGTP. ATP + dGDP <=> ADP + dGTP (R01857, EC 2.7.4.6). Catalysed by nucleoside-diphosphate kinase: nmdyn-D7, 111679863, nmdyn-D6, awd.
5. New starting compound: CDP => dCDP. dCDP + Thioredoxin disulfide + H2O <=> Thioredoxin + CDP (R02024, EC 1.17.4.1). Catalysed by ribonucleoside-diphosphate reductase subunit M1: RnrL; ribonucleoside-diphosphate reductase subunit M2: RnrS.
6. dCDP => dCTP. ATP + dCDP <=> ADP + dCTP (R02326, EC 2.7.4.6). Catalysed by nucleoside-diphosphate kinase: nmdyn-D7, 111679863, nmdyn-D6, awd.
7. New starting compound: UDP => dUDP. dUDP + Thioredoxin disulfide + H2O <=> Thioredoxin + UDP (R02018, EC 1.17.4.1). Catalysed by ribonucleoside-diphosphate reductase subunit M1: RnrL; ribonucleoside-diphosphate reductase subunit M2: RnrS.
8. dUDP => dUTP. ATP + dUDP <=> ADP + dUTP (R02331, EC 2.7.4.6). Catalysed by nucleoside-diphosphate kinase: nmdyn-D7, 111679863, nmdyn-D6, awd.

Reaction sequence 7 (genes listed for only part of it):
1. Xanthine => Urate. Reaction R02103 (111674521, 111674526, ry), as in step 7 of reaction sequence 2. Alternatively: Reaction R02107 (111674521, 111674526, ry), as in step 7 of reaction sequence 2.
2. Urate => 5-Hydroxyisourate. Urate + Oxygen + H2O <=> 5-Hydroxyisourate + Hydrogen peroxide (R02106, EC 1.7.3.3). Catalysed by urate oxidase: Uro (111689741).
3. 5-Hydroxyisourate => 5-Hydroxy-2-oxo-4-ureido-2,5-dihydro-1H-imidazole-5-carboxylate. 5-Hydroxyisourate + H2O <=> 5-Hydroxy-2-oxo-4-ureido-2,5-dihydro-1H-imidazole-5-carboxylate (R06601, EC 3.5.2.17). Catalysed by 5-hydroxyisourate hydrolase: 111680310.
4. 5-Hydroxy-2-oxo-4-ureido-2,5-dihydro-1H-imidazole-5-carboxylate => (S)-Allantoin. Reaction R06604.
5. (S)-Allantoin <=> Allantoate. (S)-Allantoin + H2O <=> Allantoate (R02425, EC 3.5.2.5). Catalysed by allantoinase: 111674927.
6. Allantoate <=> Urea. Reaction R02422.

Further reactions:
- D-Ribose 5-phosphate => 5-Phospho-alpha-D-ribose 1-diphosphate. ATP + D-Ribose 5-phosphate <=> AMP + 5-Phospho-alpha-D-ribose 1-diphosphate (R01049, EC 2.7.6.1). Catalysed by ribose-phosphate pyrophosphokinase: Prps (111684555).
- 1-(5'-Phosphoribosyl)-5-amino-4-imidazolecarboxamide <=> 5-Amino-4-imidazolecarboxyamide. 1-(5'-Phosphoribosyl)-5-amino-4-imidazolecarboxamide + Diphosphate <=> 5-Amino-4-imidazolecarboxyamide + 5-Phospho-alpha-D-ribose 1-diphosphate (R04378, EC 2.4.2.7). Catalysed by adenine phosphoribosyltransferase: Aprt (111687163).
- Adenine <=> Deoxyadenosine. Deoxyadenosine + Orthophosphate <=> Adenine + 2-Deoxy-D-ribose 1-phosphate (R02557, EC 2.4.2.1). Catalysed by purine-nucleoside phosphorylase: 111675841.
- Deoxyadenosine => dAMP. ATP + Deoxyadenosine <=> ADP + dAMP (R02089, EC 2.7.1.145). Catalysed by deoxynucleoside kinase: 111680959.
- dAMP <=> dADP. ATP + dAMP <=> ADP + dADP (R01547, EC 2.7.4.3). Catalysed by adenylate kinase: Ak2, Ak1; adenylate kinase: Ak6.
- dAMP <=> Deoxyadenosine. dAMP + H2O <=> Deoxyadenosine + Orthophosphate (R02088, EC 3.1.3.5, 3.1.3.89). Catalysed by 5'-nucleotidase: 111676944, Nt5b; 5'-deoxynucleotidase: 111689403; 5'-nucleotidase: 111678451.
- Deoxyadenosine => Deoxyinosine. Deoxyadenosine + H2O <=> Deoxyinosine + Ammonia (R02556, EC 3.5.4.4). Catalysed by adenosine deaminase CECR1: 111683881, Adgf-D, Adgf-C.
- Deoxyinosine <=> Hypoxanthine. Deoxyinosine + Orthophosphate <=> Hypoxanthine + 2-Deoxy-D-ribose 1-phosphate (R02748, EC 2.4.2.1). Catalysed by purine-nucleoside phosphorylase: 111675841.
- Adenine => 8-Hydroxyadenine. Adenine + NAD+ + H2O <=> 8-Hydroxyadenine + NADH + H+ (R12987, EC 1.17.1.4). Catalysed by xanthine dehydrogenase/oxidase: 111674521, 111674526, ry.
- 8-Hydroxyadenine => 2,8-Dihydroxyadenine. 8-Hydroxyadenine + NAD+ + H2O <=> 2,8-Dihydroxyadenine + NADH + H+ (R12988, EC 1.17.1.4). Catalysed by xanthine dehydrogenase/oxidase: 111674521, 111674526, ry.
- 8-Hydroxyadenine => 2,8-Dihydroxyadenine. 8-Hydroxyadenine + H2O + Oxygen <=> 2,8-Dihydroxyadenine + Hydrogen peroxide (R12990, EC 1.17.3.2). Catalysed by xanthine dehydrogenase/oxidase: 111674521, 111674526, ry.
- Adenine => 8-Hydroxyadenine. Adenine + H2O + Oxygen <=> 8-Hydroxyadenine + Hydrogen peroxide (R12989, EC 1.17.3.2). Catalysed by xanthine dehydrogenase/oxidase: 111674521, 111674526, ry.
- AMP <=> Adenine. AMP + Diphosphate <=> Adenine + 5-Phospho-alpha-D-ribose 1-diphosphate (R00190, EC 2.4.2.7). Catalysed by adenine phosphoribosyltransferase: Aprt.
- Adenosine <=> AMP. ATP + Adenosine <=> ADP + AMP (R00185, EC 2.7.1.20). Catalysed by adenosine kinase: Adk2 (111681915), Adk3 (111686583), 111686653.
- Adenosine <=> Adenine. Adenosine + Orthophosphate <=> Adenine + alpha-D-Ribose 1-phosphate (R01561, EC 2.4.2.1). Catalysed by purine-nucleoside phosphorylase: 111675841.
- Xanthosine 5'-phosphate => Xanthosine. Xanthosine 5'-phosphate + H2O <=> Xanthosine + Orthophosphate (R02719, EC 3.1.3.5). Catalysed by 5'-nucleotidase: 111676944, Nt5b; 5'-nucleotidase: 111678451.
- Xanthosine <=> Xanthine. Xanthosine + Orthophosphate <=> Xanthine + alpha-D-Ribose 1-phosphate (R02297, EC 2.4.2.1). Catalysed by purine-nucleoside phosphorylase: 111675841.
- P1,P4-Bis(5'-adenosyl)tetraphosphate => ATP. P1,P4-Bis(5'-adenosyl)tetraphosphate + H2O <=> ATP + AMP (R00184, EC 3.6.1.17). Catalysed by bis(5'-nucleosidyl)-tetraphosphatase: Apf (111688415).
- ATP => ADP. ATP + H2O <=> ADP + Orthophosphate (R00086, EC 3.6.1.15). Catalysed by nucleoside-triphosphatase: 111677651.
- ATP => 3',5'-Cyclic AMP. ATP <=> 3',5'-Cyclic AMP + Diphosphate (R00089, EC 4.6.1.1). Catalysed by adenylate cyclase 1: rut (111684525); adenylate cyclase 2: Adcy2 (111683625); adenylate cyclase 3: Ac3 (111674541); adenylate cyclase 8: Adcy8 (111677112); adenylate cyclase 9: Ac13E (111674878).
- 3',5'-Cyclic AMP => AMP. 3',5'-Cyclic AMP + H2O <=> AMP (R00191, EC 3.1.4.17, 3.1.4.53). Catalysed by cAMP-specific phosphodiesterase 4: 111685967; dual 3',5'-cyclic-AMP and -GMP phosphodiesterase 11: 111678648; calcium/calmodulin-dependent 3',5'-cyclic nucleotide phosphodiesterase: 111689228; high affinity cAMP-specific and IBMX-insensitive 3',5'-cyclic phosphodiesterase 8: Pde8 (111683802).
- GDP => GMP. GDP + H2O <=> GMP + Orthophosphate (R00328, EC 3.6.1.6). Catalysed by ectonucleoside triphosphate diphosphohydrolase 5/6: NTPase (111682722); soluble calcium-activated nucleotidase 1: 111678516.
- dGTP => dGMP. dGTP + H2O <=> dGMP + Diphosphate (R01855, EC 3.6.1.-). Catalysed by XTP/dITP diphosphohydrolase: 111684039.
- dGMP <=> Deoxyguanosine. dGMP + H2O <=> Deoxyguanosine + Orthophosphate (R01968, EC 3.1.3.5, 3.1.3.89). Catalysed by 5'-nucleotidase: 111676944, Nt5b; 5'-deoxynucleotidase: 111689403; 5'-nucleotidase: 111678451.
- Deoxyguanosine <=> dGMP. ATP + Deoxyguanosine <=> ADP + dGMP (R01967, EC 2.7.1.145). Catalysed by deoxynucleoside kinase: 111680959.
- dGMP <=> dGDP. ATP + dGMP <=> ADP + dGDP (R02090, EC 2.7.4.8). Catalysed by guanylate kinase: 111682900.
- N6-Succino-2-amino-2'-deoxyadenylate => dZMP. N6-Succino-2-amino-2'-deoxyadenylate <=> dZMP + Fumarate (R12851, EC 4.3.2.2). Catalysed by adenylosuccinate lyase: Adsl.
- dZMP => dZDP. dZMP + ATP <=> dZDP + ADP (R12852, EC 2.7.4.8). Catalysed by guanylate kinase: 111682900.
- dZDP => dZTP. dZDP + ATP <=> dZTP + ADP (R12853, EC 2.7.4.6). Catalysed by nucleoside-diphosphate kinase: nmdyn-D7, 111679863, nmdyn-D6, awd.
- Deoxyguanosine <=> Guanine. Deoxyguanosine + Orthophosphate <=> Guanine + 2-Deoxy-D-ribose 1-phosphate (R01969, EC 2.4.2.1). Catalysed by purine-nucleoside phosphorylase: 111675841.
- Guanosine 3'-diphosphate 5'-triphosphate <=> Guanosine 3',5'-bis(diphosphate). Guanosine 3'-diphosphate 5'-triphosphate + H2O <=> Guanosine 3',5'-bis(diphosphate) + Orthophosphate (R03409, EC 3.6.1.11). Catalysed by exopolyphosphatase: pn (111684702).
- Guanosine 3',5'-bis(diphosphate) <=> GDP. Guanosine 3',5'-bis(diphosphate) + H2O <=> GDP + Diphosphate (R00336, EC 3.1.7.2). Catalysed by guanosine-3',5'-bis(diphosphate) 3'-pyrophosphohydrolase: Mesh1 (111690512).
- GTP => 3',5'-Cyclic GMP. GTP <=> 3',5'-Cyclic GMP + Diphosphate (R00434, EC 4.6.1.1, 4.6.1.2). Catalysed by guanylate cyclase, other: Gyc88E (111678243), 111680168, 111687699, Gyc32E (111688747); adenylate cyclase 1: rut; adenylate cyclase 2: Adcy2; adenylate cyclase 3: Ac3; adenylate cyclase 8: Adcy8; adenylate cyclase 9: Ac13E; guanylate cyclase soluble subunit alpha: Gycalpha99B (111690487); guanylate cyclase soluble subunit beta: Gycbeta100B (111681575); guanylate cyclase 2F: 111685298; atrial natriuretic peptide receptor 1: 111677839, 111687243.
- 3',5'-Cyclic GMP => GMP. 3',5'-Cyclic GMP + H2O <=> GMP (R01234, EC 3.1.4.17, 3.1.4.35). Catalysed by dual 3',5'-cyclic-AMP and -GMP phosphodiesterase 11: 111678648; calcium/calmodulin-dependent 3',5'-cyclic nucleotide phosphodiesterase: 111689228; retinal rod rhodopsin-sensitive cGMP 3',5'-cyclic phosphodiesterase subunit delta: PrBP (111686318); high affinity cGMP-specific 3',5'-cyclic phosphodiesterase 9: 111683756; cGMP-specific 3',5'-cyclic phosphodiesterase, invertebrate: 111677550.
- GTP => P1,P4-Bis(5'-guanosyl) tetraphosphate. P1,P4-Bis(5'-guanosyl) tetraphosphate + H2O <=> GTP + GMP (R01232, EC 3.6.1.17). Catalysed by bis(5'-nucleosidyl)-tetraphosphatase: Apf.
- IDP <=> ITP. ATP + IDP <=> ADP + ITP (R00722, EC 2.7.4.6). Catalysed by nucleoside-diphosphate kinase: nmdyn-D7, 111679863, nmdyn-D6, awd.
- ITP => IMP. ITP + H2O <=> IMP + Diphosphate (R00720, EC 3.6.1.66). Catalysed by XTP/dITP diphosphohydrolase: 111684039.
- IDP => IMP. IDP + H2O <=> IMP + Orthophosphate (R00961, EC 3.6.1.6). Catalysed by ectonucleoside triphosphate diphosphohydrolase 5/6: NTPase; soluble calcium-activated nucleotidase 1: 111678516.
- ADP-ribose => D-Ribose 5-phosphate. ADP-ribose + H2O <=> AMP + D-Ribose 5-phosphate (R01054, EC 3.6.1.13). Catalysed by ADP-ribose diphosphatase: 111690709.
- alpha-D-Ribose 1-phosphate <=> D-Ribose 5-phosphate (R01057, EC 5.4.2.2). Catalysed by phosphoglucomutase: Pgm1 (111682957), Pgm2a (111688788).
- P1,P4-Bis(5'-xanthosyl) tetraphosphate => XTP. P1,P4-Bis(5'-xanthosyl) tetraphosphate + H2O <=> XTP + Xanthosine 5'-phosphate (R02805, EC 3.6.1.17). Catalysed by bis(5'-nucleosidyl)-tetraphosphatase: Apf.
- XTP => Xanthosine 5'-phosphate. XTP + H2O <=> Xanthosine 5'-phosphate + Diphosphate (R02720, EC 3.6.1.66). Catalysed by XTP/dITP diphosphohydrolase: 111684039.
- dIDP <=> dITP. ATP + dIDP <=> ADP + dITP (R03530, EC 2.7.4.6). Catalysed by nucleoside-diphosphate kinase: nmdyn-D7, 111679863, nmdyn-D6, awd.
- dITP => 2'-Deoxyinosine 5'-phosphate. dITP + H2O <=> 2'-Deoxyinosine 5'-phosphate + Diphosphate (R03531, EC 3.6.1.66). Catalysed by XTP/dITP diphosphohydrolase: 111684039.
- Sulfate => Adenylyl sulfate. ATP + Sulfate <=> Diphosphate + Adenylyl sulfate (R00529, EC 2.7.7.4). Catalysed by 3'-phosphoadenosine 5'-phosphosulfate synthase: Papss (111685650).
- Adenylyl sulfate => 3'-Phosphoadenylyl sulfate. ATP + Adenylyl sulfate <=> ADP + 3'-Phosphoadenylyl sulfate (R00509, EC 2.7.1.25). Catalysed by 3'-phosphoadenosine 5'-phosphosulfate synthase: Papss.

Name of this pathway: Purine metabolism - Lucilia cuprina (Australian sheep blowfly)
KEGG pathway lcq00230
Class: Metabolism > Nucleotide metabolism

Modules complete in this genome:
- De novo purine biosynthesis, PRPP + glutamine => IMP (M00048)
- Adenine ribonucleotide biosynthesis, IMP => ADP,ATP (M00049)
- Guanine ribonucleotide biosynthesis, IMP => GDP,GTP (M00050)
- Deoxyribonucleotide biosynthesis, ADP/GDP/CDP/UDP => dATP/dGTP/dCTP/dUTP (M00053)
- PRPP biosynthesis, ribose-5P => PRPP (M00005)
- Guanine ribonucleotide degradation, GMP => Urate (M00959)
- Adenine ribonucleotide degradation, AMP => Urate (M00958)
